A KEGG organism pathway
Organism: Acinetobacter baylyi (Prokaryotes > Bacteria > other Gammaproteobacteria > Acinetobacter)
The steps and any description are KEGG's general ones. This genome's genes are matched to them by orthology.

Reaction sequence 1
1. UDP => dUDP. dUDP + Thioredoxin disulfide + H2O <=> Thioredoxin + UDP (R02018, EC 1.17.4.1). Catalysed by ribonucleoside-diphosphate reductase alpha chain: nrdA (ACIAD0724); ribonucleoside-diphosphate reductase beta chain: nrdB (ACIAD0722).
2. dUDP <=> dUTP. ATP + dUDP <=> ADP + dUTP (R02331, EC 2.7.4.6). Catalysed by nucleoside-diphosphate kinase: ndk (ACIAD0556).
3. dUTP => dUMP. dUTP + H2O <=> dUMP + Diphosphate (R02100, EC 3.6.1.23). Catalysed by dUTP diphosphatase: dut (ACIAD0901).
4. dUMP => dTMP. dUMP + 5,10-Methylenetetrahydrofolate <=> Dihydrofolate + dTMP (R02101, EC 2.1.1.45). Catalysed by thymidylate synthase: thyA (ACIAD0515).
5. dTMP => dTDP. ATP + dTMP <=> ADP + dTDP (R02094, EC 2.7.4.9). Catalysed by dTMP kinase: tmk (ACIAD2588).
6. dTDP <=> dTTP. ATP + dTDP <=> ADP + dTTP (R02093, EC 2.7.4.6). Catalysed by nucleoside-diphosphate kinase: ndk.

Reaction sequence 2
1. UMP <=> UDP. ATP + UMP <=> ADP + UDP (R00158, EC 2.7.4.22). Catalysed by uridylate kinase: pyrH (ACIAD1372).
2. UDP <=> UTP. ATP + UDP <=> ADP + UTP (R00156, EC 2.7.4.6). Catalysed by nucleoside-diphosphate kinase: ndk.
3. UTP => CTP. ATP + UTP + Ammonia <=> ADP + Orthophosphate + CTP (R00571, EC 6.3.4.2). Catalysed by CTP synthase: pyrG (ACIAD2003). Alternatively: ATP + UTP + L-Glutamine + H2O <=> ADP + Orthophosphate + CTP + L-Glutamate (R00573, EC 6.3.4.2). Catalysed by CTP synthase: pyrG.
4. CTP <=> CDP. ATP + CDP <=> ADP + CTP (R00570, EC 2.7.4.6). Catalysed by nucleoside-diphosphate kinase: ndk.

Reaction sequence 3
1. ADP => dADP. dADP + Thioredoxin disulfide + H2O <=> Thioredoxin + ADP (R02017, EC 1.17.4.1). Catalysed by ribonucleoside-diphosphate reductase alpha chain: nrdA; ribonucleoside-diphosphate reductase beta chain: nrdB.
2. dADP => dATP. ATP + dADP <=> ADP + dATP (R01137, EC 2.7.4.6). Catalysed by nucleoside-diphosphate kinase: ndk.
3. New starting compound: GDP => dGDP. dGDP + Thioredoxin disulfide + H2O <=> GDP + Thioredoxin (R02019, EC 1.17.4.1). Catalysed by ribonucleoside-diphosphate reductase alpha chain: nrdA; ribonucleoside-diphosphate reductase beta chain: nrdB.
4. dGDP => dGTP. ATP + dGDP <=> ADP + dGTP (R01857, EC 2.7.4.6). Catalysed by nucleoside-diphosphate kinase: ndk.
5. New starting compound: CDP => dCDP. dCDP + Thioredoxin disulfide + H2O <=> Thioredoxin + CDP (R02024, EC 1.17.4.1). Catalysed by ribonucleoside-diphosphate reductase alpha chain: nrdA; ribonucleoside-diphosphate reductase beta chain: nrdB.
6. dCDP <=> dCTP. ATP + dCDP <=> ADP + dCTP (R02326, EC 2.7.4.6). Catalysed by nucleoside-diphosphate kinase: ndk.
7. New starting compound: UDP => dUDP. Reaction R02018 (nrdA, nrdB), as in step 1 of reaction sequence 1.
8. dUDP <=> dUTP. Reaction R02331 (ndk), as in step 2 of reaction sequence 1.

Reaction sequence 4
1. L-Glutamine => Carbamoyl phosphate. 2 ATP + L-Glutamine + HCO3- + H2O <=> 2 ADP + Orthophosphate + L-Glutamate + Carbamoyl phosphate (R00575, EC 6.3.5.5). Catalysed by carbamoyl-phosphate synthase large subunit: carB (ACIAD2861); carbamoyl-phosphate synthase small subunit: carA (ACIAD2860).
2. Carbamoyl phosphate => N-Carbamoyl-L-aspartate. Carbamoyl phosphate + L-Aspartate <=> Orthophosphate + N-Carbamoyl-L-aspartate (R01397, EC 2.1.3.2). Catalysed by aspartate carbamoyltransferase catalytic subunit: pyrB (ACIAD1270).
3. N-Carbamoyl-L-aspartate <=> (S)-Dihydroorotate. (S)-Dihydroorotate + H2O <=> N-Carbamoyl-L-aspartate (R01993, EC 3.5.2.3). Catalysed by dihydroorotase: pyrC (ACIAD1150), pyrX (ACIAD1271), ACIAD1419.
4. (S)-Dihydroorotate <=> Orotate. (S)-Dihydroorotate + Quinone <=> Orotate + Hydroquinone (R01868, EC 1.3.5.2). Catalysed by dihydroorotate dehydrogenase: pyrD (ACIAD1321).
5. Orotate + 5-Phospho-alpha-D-ribose 1-diphosphate <=> Orotidine 5'-phosphate. Orotidine 5'-phosphate + Diphosphate <=> Orotate + 5-Phospho-alpha-D-ribose 1-diphosphate (R01870, EC 2.4.2.10). Catalysed by orotate phosphoribosyltransferase: pyrE (ACIAD3525).
6. Orotidine 5'-phosphate => UMP. Orotidine 5'-phosphate <=> UMP + CO2 (R00965, EC 4.1.1.23). Catalysed by orotidine-5'-phosphate decarboxylase: pyrF (ACIAD2341).

Reaction sequence 5 (genes listed for only part of it)
1. Uracil => (Z)-3-Ureidoacrylate peracid. Uracil + Reduced FMN + Oxygen <=> (Z)-3-Ureidoacrylate peracid + FMN (R09936, EC 1.14.99.46). Catalysed by pyrimidine oxygenase: ACIAD0027; flavin reductase: ACIAD0030.
2. (Z)-3-Ureidoacrylate peracid => (Z)-3-Peroxyaminoacrylate. (Z)-3-Ureidoacrylate peracid + H2O <=> (Z)-3-Peroxyaminoacrylate + Carbamate (R09947, EC 3.5.1.110). Catalysed by ureidoacrylate peracid hydrolase: ACIAD0028.
3. (Z)-3-Peroxyaminoacrylate <=> Aminoacrylate (R09982). Catalysed by aminoacrylate peracid reductase: ACIAD0029.
4. Aminoacrylate => 3-Oxopropanoate. Aminoacrylate + H2O <=> 3-Oxopropanoate + Ammonia (R09983, EC 3.5.1.-). Catalysed by aminoacrylate hydrolase: ACIAD0025.
5. 3-Oxopropanoate => 3-Hydroxypropanoate. Reaction R09289. No gene is listed for this step.

Further reactions
  Uracil => UMP. UMP + Diphosphate <=> Uracil + 5-Phospho-alpha-D-ribose 1-diphosphate (R00966, EC 2.4.2.9). Catalysed by uracil phosphoribosyltransferase: upp (ACIAD0744).
  UMP => Uridine. UMP + H2O <=> Uridine + Orthophosphate (R00963, EC 3.1.3.5). Catalysed by 5'/3'-nucleotidase: surE (ACIAD1227); 5'-nucleotidase / UDP-sugar diphosphatase: ACIAD0015.
  Uridine <=> Uracil. Uridine + Orthophosphate <=> Uracil + alpha-D-Ribose 1-phosphate (R01876, EC 2.4.2.2). Catalysed by purine/pyrimidine-nucleoside phosphorylase: ACIAD0356.
  dUMP => dUDP. ATP + dUMP <=> ADP + dUDP (R02098, EC 2.7.4.9). Catalysed by dTMP kinase: tmk.
  dUMP => Deoxyuridine. dUMP + H2O <=> Deoxyuridine + Orthophosphate (R02102, EC 3.1.3.5). Catalysed by 5'/3'-nucleotidase: surE; 5'-nucleotidase / UDP-sugar diphosphatase: ACIAD0015.
  dTMP => Thymidine. dTMP + H2O <=> Thymidine + Orthophosphate (R01569, EC 3.1.3.5). Catalysed by 5'/3'-nucleotidase: surE; 5'-nucleotidase / UDP-sugar diphosphatase: ACIAD0015.
  Thymidine <=> Thymine + 2-Deoxy-D-ribose 1-phosphate. Thymidine + Orthophosphate <=> Thymine + 2-Deoxy-D-ribose 1-phosphate (R01570, EC 2.4.2.2). Catalysed by purine/pyrimidine-nucleoside phosphorylase: ACIAD0356.
  dTTP => dTMP. dTTP + H2O <=> dTMP + Diphosphate (R11323, EC 3.6.1.9, 3.6.1.-). Catalysed by nucleoside triphosphate diphosphatase: ACIAD3065; nucleoside triphosphate pyrophosphatase: ACIAD0829.
  Ureidoacrylate => Aminoacrylate + Carbamate. Ureidoacrylate + H2O <=> Aminoacrylate + Carbamate (R09980, EC 3.5.1.110). Catalysed by ureidoacrylate peracid hydrolase: ACIAD0028.
  UTP => UMP. UTP + H2O <=> UMP + Diphosphate (R00662, EC 3.6.1.9, 3.6.1.-). Catalysed by nucleoside triphosphate diphosphatase: ACIAD3065; nucleoside triphosphate pyrophosphatase: ACIAD0829.
  CTP => CMP. CTP + H2O <=> CMP + Diphosphate (R00515, EC 3.6.1.9, 3.6.1.-). Catalysed by nucleoside triphosphate diphosphatase: ACIAD3065; nucleoside triphosphate pyrophosphatase: ACIAD0829.
  Cytosine <=> Cytidine. Cytidine + Orthophosphate <=> Cytosine + alpha-D-Ribose 1-phosphate (R02296, EC 2.4.2.2). Catalysed by purine/pyrimidine-nucleoside phosphorylase: ACIAD0356.
  CMP => Cytidine. CMP + H2O <=> Cytidine + Orthophosphate (R00511, EC 3.1.3.5). Catalysed by 5'/3'-nucleotidase: surE; 5'-nucleotidase / UDP-sugar diphosphatase: ACIAD0015.
  CMP <=> CDP. ATP + CMP <=> ADP + CDP (R00512, EC 2.7.4.25). Catalysed by CMP/dCMP kinase: cmk (ACIAD2348).
  dCMP => Deoxycytidine. dCMP + H2O <=> Deoxycytidine + Orthophosphate (R01664, EC 3.1.3.5). Catalysed by 5'/3'-nucleotidase: surE; 5'-nucleotidase / UDP-sugar diphosphatase: ACIAD0015.
  dCMP <=> dCDP. ATP + dCMP <=> ADP + dCDP (R01665, EC 2.7.4.25). Catalysed by CMP/dCMP kinase: cmk.
  2'-Deoxy-5-hydroxymethylcytidine-5'-diphosphate => 2'-Deoxy-5-hydroxymethylcytidine-5'-triphosphate. 2'-Deoxy-5-hydroxymethylcytidine-5'-diphosphate + ATP <=> 2'-Deoxy-5-hydroxymethylcytidine-5'-triphosphate + ADP (R00139, EC 2.7.4.6). Catalysed by nucleoside-diphosphate kinase: ndk.
  dCTP => dUTP. dCTP + H2O <=> dUTP + Ammonia (R02325, EC 3.5.4.13). Catalysed by dCTP deaminase: dcd (ACIAD0776).
  3'-UMP => Uridine. 3'-UMP + H2O <=> Uridine + Orthophosphate (R01877, EC 3.1.3.6). Catalysed by 5'/3'-nucleotidase: surE.
  3'-CMP => Cytidine. 3'-CMP + H2O <=> Cytidine + Orthophosphate (R02370, EC 3.1.3.6). Catalysed by 5'/3'-nucleotidase: surE.

Name of this pathway: Pyrimidine metabolism - Acinetobacter baylyi
KEGG pathway aci00240
Class: Metabolism > Nucleotide metabolism

Modules complete in this genome
  Pyrimidine ribonucleotide biosynthesis, UMP => UDP/UTP,CDP/CTP (M00052)
  Deoxyribonucleotide biosynthesis, ADP/GDP/CDP/UDP => dATP/dGTP/dCTP/dUTP (M00053)
  Pyrimidine deoxyribonucleotide biosynthesis, UDP => dTTP (M00938)
